Organism: Humulus lupulus
Source: HopCyc enzyme list, placed on PMN pathways by enzyme name (computationally predicted pathway/genome database)

Reaction steps:
1. L-phenylalanine => trans-cinnamate + ammonium (EC 4.3.1.25, 4.3.1.24)
   enzyme: phenylalanine ammonia-lyase, encoded by 000198F.G108, 000325F.G4, 000198F.G106, 000643F.G20, 002125F.G15, 002049F.G14, 002049F.G6, 000198F.G114, 000198F.G116, 004903F.G1, 004595F.G20, 000198F.G112, 002587F.G8, 000198F.G107, 000198F.G115, 000198F.G117, 000198F.G113, 002125F.G1, 003543F.G3, 000886F.G3, 002125F.G7
2. H+ + trans-cinnamate + dioxygen + NADPH => H2O + NADP+ + 4-coumarate (EC 1.14.13.11)
   enzyme: cinnamate 4-hydroxylase, encoded by 002382F.G5, 002128F.G4, 003685F.G42, 003685F.G41, 007676F.G3, 000629F.G12, 001184F.G6, 000629F.G13

Genes (29): 000198F.G108, 000325F.G4, 000198F.G106, 000643F.G20, 002125F.G15, 002049F.G14, 002049F.G6, 000198F.G114, 000198F.G116, 004903F.G1, 004595F.G20, 000198F.G112, 002587F.G8, 000198F.G107, 000198F.G115, 000198F.G117, 000198F.G113, 002125F.G1, 003543F.G3, 000886F.G3, 002125F.G7, 002382F.G5, 002128F.G4, 003685F.G42, 003685F.G41, 007676F.G3, 000629F.G12, 001184F.G6, 000629F.G13

This is the pathway phenylpropanoid biosynthesis, initial reactions

Identifier: PWY1F-467
Pathway class: Cinnamate Biosynthesis
Part of: superpathway of scopolin and esculin biosynthesis
Linked pathways: 4-coumarate -> free phenylpropanoid acid biosynthesis -> phenylpropanoid biosynthesis -> flavonoid biosynthesis
Evidence in the reference record: experimental
References: PMID 15276452, 9449848, 9235908

Summary (from the reference record of this pathway):
The enzyme catalyzing the reaction from phenylalanin to trans-cinnamate, i.e. phenylalanine ammonia-lyase (PAL) has been characterized in Arabidopsis thaliana [PMID 15276452]. The next step is catalyzed by a cytochrome P450 dependent monooxygenase, i.e. cinnamate-4-hydroxylase that has been found together with its corresponding reductase in Arabidopsis. Its molecular function has been confirmed as recombinant proteins in yeast [PMID 9449848] [PMID 9235908]. Coumarate is a branching compound that gives rise to a variety of secondary compounds such as flavonoids, stilbenes and lignin.
